Triacylglycerol biosynthesis in Halteria grandinella

Class: Glycerolipid metabolism. Proteins placed by automatic annotation (unreviewed entries).

Member: diacylglycerol O-acyltransferase (EC 2.3.1.20); long-chain-alcohol O-fatty-acyltransferase (EC 2.3.1.75). Genes: FGO68_gene4831 (A0A8J8T308)
  an acyl-CoA + a 1,2-diacyl-sn-glycerol = a triacyl-sn-glycerol + CoA [RHEA:10868]
  a long chain fatty alcohol + a fatty acyl-CoA = a long-chain alcohol wax ester + CoA [RHEA:38443]
